Target: Pde9a
Organism: Rattus norvegicus (translated from human by orthology)
Identifier: Q8QZV1
Protein name: High affinity cGMP-specific 3',5'-cyclic phosphodiesterase 9A

Regulation collected from pathway and interaction resources:
1. Neurl1 inhibits Pde9a [SIGNOR; PMID 31068605]
2. Signalling regulators without a cited paper, each activates Pde9a: A0A0G2JSI8, Pou2f1 [Wang]
3. A6HQV2 induces transcription of Pde9a [TFactS; PMID 19095649]
4. Gata2 (Endothelial transcription factor GATA-2) induces transcription of Pde9a [PAZAR, Pavlidis2021, DoRothEA confidence D; PMID 17679089]
5. Binding partners, no direction known: F7F4N6 [HINT, HPRD, HuRI, IntAct, SPIKE; PMID 25910212, 26871637, 16189514, 19060904, 25416956, 31515488, 32296183, 16713569]; Pde9a [HINT, HPRD; PMID 15210993, 18757755, 19919087, 20121115, 21483814, 22985069, 23025719, 26316540, 26871637, 30916555, 36475653, 16189514]; Phyhipl [HPRD, HuRI, SPIKE; PMID 16189514]